Organism: Bradyrhizobium retamae. Proteins placed by automatic annotation (unreviewed entries).

Member: UDP-glucose 4-epimerase (EC 5.1.3.2). Genes: CQ13_24325 (A0A0R3N017), CQ13_14060 (A0A0R3ND62)
  UDP-alpha-D-glucose = UDP-alpha-D-galactose [RHEA:22168]

Pathway: galactose metabolism (carbohydrate metabolism) in Bradyrhizobium retamae.
